Pathway: Endocytosis - Uloborus diversus
KEGG pathway udv04144
Organism: Uloborus diversus (Eukaryotes > Animals > other Arthropods > Chelicerates)
Genes are placed on KEGG's reference pathway by orthology. The organism may not use every step.
Only part of this genome's gene assignments is listed here.
Class: Cellular Processes > Transport and catabolism

Interactions and regulation (reference wiring, genes placed by orthology):
* babo/129226665 [TGFBR1] phosphorylates 129231333 [SMAD3].
* The complex of EndoA/EndoB + Cbl binds Egfr group (Egfr, 129224607 [EGFR], 129216617 [FGFR3], 129224223 [FGFR3]).
* Eps-15 binds Egfr group.
* Cbl group (Cbl, Nedd4, elgi, Smurf, Su(dx), 129218983 [MDM2]) ubiquitinates Egfr group.
* Src64B phosphorylates 129231757 [CAV1]/129221179 [CAV2].
* Vps45 binds Rbsn-5.
* Rbsn-5 binds 129218243 [EHD1].
* 129218243 [EHD1] binds Rip11.
* Vps60 binds Vps4.
* 129234598 [CHMP7] binds shrb.
* shrb binds ALiX.
* Hrs binds Stam.

Genes:
* 129218248: phosphatidylinositol 4-phosphate 5-kinase type-1 alpha-like [K00889; EC 2.7.1.68]
* 129226037: phosphatidylinositol 5-phosphate 4-kinase type-2 alpha-like [K00889; EC 2.7.1.68]
* 129231671: phosphatidylinositol 4-phosphate 5-kinase type-1 alpha-like [K00889; EC 2.7.1.68]
* Gprk1 (129221479): G protein-coupled receptor kinase 1-like [K00910; EC 2.7.11.15]
* Pld (129228246): LOW QUALITY PROTEIN: phospholipase D1-like [K01115; EC 3.1.4.4]
* 129228613: phospholipase D2-like [K01115; EC 3.1.4.4]
* 129222291: dynamin-like [K01528; EC 3.6.5.5]
* 129227964: dynamin-1-like [K01528; EC 3.6.5.5]
* 129227965: dynamin-1-like [K01528; EC 3.6.5.5]
* 129229714: dynamin-1-like [K01528; EC 3.6.5.5]
* 129230565: dynamin-2-like [K01528; EC 3.6.5.5]
* shi (129234204): dynamin-like isoform X1 [K01528; EC 3.6.5.5]
* 129223375: major heat shock 70 kDa protein Ba-like [K03283]
* 129230666: major heat shock 70 kDa protein Ba-like [K03283]
* 129224607: epidermal growth factor receptor-like [K04361; EC 2.7.10.1]
* Egfr (129229927): epidermal growth factor receptor-like [K04361; EC 2.7.10.1]
* Cdc42 (129228216): cell division control protein 42 [K04393]
* Clc (129232400): clathrin light chain A [K04644]
* Chc (129220127): clathrin heavy chain [K04646]
* 129226665: TGF-beta receptor type-1-like [K04674; EC 2.7.11.30]
* babo (129231083): TGF-beta receptor type-1-like [K04674; EC 2.7.11.30]
* Smurf (129228272): E3 ubiquitin-protein ligase SMURF2-like [K04678; EC 2.3.2.26]
* Sara (129219001): MAD, mothers against decapentaplegic interacting protein [K04679]
* Stam (129216006): signal transducing adaptor molecule [K04705]
* Cbl (129227057): E3 ubiquitin-protein ligase CBL-B-like [K04707; EC 2.3.2.27]
* 129216617: fibroblast growth factor receptor 3-like [K05094; EC 2.7.10.1]
* 129224223: LOW QUALITY PROTEIN: fibroblast growth factor receptor 4-like [K05094; EC 2.7.10.1]
* Su(dx) (129224810): E3 ubiquitin-protein ligase Su(dx)-like [K05633; EC 2.3.2.26]
* Src64B (129225436): tyrosine-protein kinase SRK3-like isoform X1 [K05704; EC 2.7.10.2]
* Arpc5 (129219452): actin related protein 2/3 complex, subunit 5 [K05754]
* Arpc4 (129220123): actin related protein 2/3 complex, subunit 4 [K05755]
* Arpc3A (129219974): actin related protein 2/3 complex, subunit 3 [K05756]
* Arpc1 (129230066): actin related protein 2/3 complex, subunit 1A/1B [K05757]
* Arpc2 (129234134): actin related protein 2/3 complex, subunit 2 [K05758]
* aPKC (129221907): LOW QUALITY PROTEIN: atypical protein kinase C-like [K06069; EC 2.7.11.13]
* par-6 (129226064): partitioning defective protein 6 [K06093]
* 129231757: caveolin-3-like [K06278]
* Lerp (129232794): cation-independent mannose-6-phosphate receptor-like isoform X1 [K06564]
* 129218983: E3 ubiquitin-protein ligase Mdm2-like [K06643; EC 2.3.2.27]
* 129226663: ras-related protein Rab-5B-like [K07888]
* 129216997: Ras-related protein Rab-22 [K07891]
* 129220469: ras-related protein Rab-7a-like [K07897; EC 3.6.5.2]
* Rab7 (129231332): ras-related protein rab7 [K07897; EC 3.6.5.2]
* Rab8 (129221616): ras-related protein Rab-8A-like [K07901]
* 129234246: Ras-related protein Rab-10 [K07903]
* 129221319: ADP-ribosylation factor 1 [K07937]
* 129234098: ADP-ribosylation factor 1 [K07937]
* Arf102F (129226532): ADP-ribosylation factor 4 [K07939]
* 129225189: ADP-ribosylation factor 6-like [K07941]
* Gprk2 (129231316): G protein-coupled receptor kinase 2-like [K08291; EC 2.7.11.16]
* cpa (129231385): F-actin-capping protein subunit alpha [K10364]
* cpb (129230743): F-actin-capping protein subunit beta [K10365]
* 129225651: kinesin heavy chain-like [K10396; EC 5.6.1.3]
* 129229163: kinesin heavy chain-like [K10396; EC 5.6.1.3]
* Nedd4 (129231722): E3 ubiquitin-protein ligase NEDD4-like [K10591; EC 2.3.2.26]
* EndoA (129221499): endophilin-A [K11247]
* EndoB (129224041): endophilin-B1-like [K11248]
* AP-2mu (129229260): AP-2 complex subunit mu-1 [K11826]
* 129223312: ubiquitin carboxyl-terminal hydrolase 8-like [K11839; EC 3.4.19.12]
* 129229321: STAM-binding protein-like [K11866; EC 3.4.19.12]
* elgi (129219213): E3 ubiquitin-protein ligase NRDP1-like [K11981; EC 2.3.2.27]
* Hrs (129226303): hepatocyte growth factor-regulated tyrosine kinase substrate [K12182]
* TSG101 (129217432): ESCRT-I complex subunit TSG101 [K12183]
* 129232463: vacuolar protein sorting-associated protein 37B-like [K12185]
* lsn (129230102): ESCRT-II complex subunit VPS22 [K12188]
* Vps25 (129216234): ESCRT-II complex subunit VPS25 [K12189]
* Vps36 (129223900): ESCRT-II complex subunit VPS36 [K12190]
* Vps2 (129225906): charged multivesicular body protein 2A [K12191]
* CHMP2B (129225644): charged multivesicular body protein 2B [K12192]
* shrb (129232359): charged multivesicular body protein 4A/B [K12194]
* Vps20 (129217521): charged multivesicular body protein 6 [K12195]
* Vps4 (129227045): vacuolar protein sorting-associated protein 4-like [K12196]
* Vps60 (129217059): charged multivesicular body protein 5 [K12198]
* ALiX (129219749): programmed cell death 6-interacting protein [K12200]
* Eps-15 (129234306): epidermal growth factor receptor substrate 15 [K12472]
* 129232422: early endosome antigen 1 [K12478]
* Vps45 (129221410): vacuolar protein sorting-associated protein 45 [K12479]
* 129220529: Rab GTPase-binding effector protein 1 [K12480]
* Rbsn-5 (129226309): rabenosyn-5 [K12481]
* 129219860: RUN and FYVE domain-containing protein 1/2 [K12482]
* 129218243: LOW QUALITY PROTEIN: EH domain-containing protein 1-like [K12483]
* Rip11 (129227845): Rab11 family-interacting protein 1/2/5 [K12484]
* 129223396: Rab11 family-interacting protein 3/4 [K12485]
* 129231394: stromal membrane-associated protein [K12486]
* Asap (129226598): Arf-GAP with SH3 domain, ANK repeat and PH domain-containing protein [K12488]
* CenG1A (129231291): Arf-GAP with GTPase, ANK repeat and PH domain-containing protein 1/3/4/5/6/9/11 [K12491]
* ArfGAP3 (129234514): ADP-ribosylation factor GTPase-activating protein 2/3 [K12493]
* 129234233: IQ motif and SEC7 domain-containing protein [K12495]
* 129221179: caveolin 2 [K12958]
* 129227654: folate receptor [K13649]
* 129234598: charged multivesicular body protein 7 [K15053]
* Arp2 (129222608): actin-related protein 2 [K17260]
* Snx1 (129230675): sorting nexin-1/2 [K17917]
* Snx3 (129224127): sorting nexin-3/12 [K17918]
* Sec71 (129221423): brefeldin A-inhibited guanine nucleotide-exchange protein [K18442]
* garz (129229328): Golgi-specific brefeldin A-resistance guanine nucleotide exchange factor 1 [K18443]
* 129219919: WASH complex subunit 1 [K18461]
* CCDC53 (129224861): WASH complex subunit 3 [K18463]
* Strump (129224939): WASH complex subunit 5 [K18464]
* 129228693: WASH complex subunit 4-like [K18465]
* 129233978: WASH complex subunit 4-like [K18465]
* Vps26 (129231797): vacuolar protein sorting-associated protein 26A/B [K18466]
* Vps29 (129224383): vacuolar protein sorting-associated protein 29 [K18467]
* Vps35 (129230055): vacuolar protein sorting-associated protein 35 [K18468]
* Arp3 (129221506): actin-related protein 3 [K18584]
* 129231572: spartin [K19366]
* 129224108: maspardin [K19367]
* Ist1 (129218219): vacuolar protein sorting-associated protein IST1 [K19476]
* 129231333: mothers against decapentaplegic homolog 3 [K23605]
* 129222091: neural Wiskott-Aldrich syndrome protein [K23612]
